A KEGG organism pathway
Organism: Candidatus Haliotispira prima (Prokaryotes > Bacteria > Spirochaetota > Haliotispira)
Derived from the reference map by orthology, which does not show that the pathway is active here.
Only part of this genome's gene assignments is listed here.

[Reaction sequence 1 (genes listed for only part of it)]
(1) L-Glutamate => N-Acetyl-L-glutamate. Acetyl-CoA + L-Glutamate <=> CoA + N-Acetyl-L-glutamate (R00259, EC 2.3.1.1). Catalysed by glutamate N-acetyltransferase / amino-acid N-acetyltransferase: argJ (P0082_03230), argJ (P0082_03545).
(2) N-Acetyl-L-glutamate => N-Acetyl-L-glutamate 5-phosphate. ATP + N-Acetyl-L-glutamate <=> ADP + N-Acetyl-L-glutamate 5-phosphate (R02649, EC 2.7.2.8). Catalysed by acetylglutamate kinase: argB (P0082_09120).
(3) N-Acetyl-L-glutamate 5-phosphate => N-Acetyl-L-glutamate 5-semialdehyde. N-Acetyl-L-glutamate 5-semialdehyde + Orthophosphate + NADP+ <=> N-Acetyl-L-glutamate 5-phosphate + NADPH + H+ (R03443, EC 1.2.1.38). Catalysed by N-acetyl-gamma-glutamyl-phosphate reductase: argC (P0082_07630).
(4) N-Acetyl-L-glutamate 5-semialdehyde => N-Acetylornithine. Reaction R02283.
(5) N-Acetylornithine <=> L-Ornithine. N-Acetylornithine + L-Glutamate <=> L-Ornithine + N-Acetyl-L-glutamate (R02282, EC 2.3.1.35). Catalysed by glutamate N-acetyltransferase / amino-acid N-acetyltransferase: argJ.

[Reaction sequence 2 (genes listed for only part of it)]
(1) Ammonia => L-Glutamine. Reaction R00253.
(2) L-Glutamine => Carbamoyl phosphate. 2 ATP + L-Glutamine + HCO3- + H2O <=> 2 ADP + Orthophosphate + L-Glutamate + Carbamoyl phosphate (R00575, EC 6.3.5.5). Catalysed by carbamoyl-phosphate synthase large subunit: carB (P0082_07460); carbamoyl-phosphate synthase small subunit: carA (P0082_07465).
(3) Carbamoyl phosphate => L-Citrulline. Carbamoyl phosphate + L-Ornithine <=> Orthophosphate + L-Citrulline (R01398, EC 2.1.3.3). Catalysed by ornithine carbamoyltransferase: argF (P0082_01260).
(4) L-Citrulline => N-(L-Arginino)succinate. Reaction R01954.
(5) N-(L-Arginino)succinate => L-Arginine. N-(L-Arginino)succinate <=> Fumarate + L-Arginine (R01086, EC 4.3.2.1). Catalysed by argininosuccinate lyase: argH (P0082_01250).
(6) L-Arginine => CO2 + Ammonia. Reaction R13308.

[Further reactions]
L-Glutamine => Ammonia. L-Glutamine + H2O <=> L-Glutamate + Ammonia (R00256, EC 6.3.5.5). Catalysed by carbamoyl-phosphate synthase large subunit: carB; carbamoyl-phosphate synthase small subunit: carA.
2-Oxoglutarate => L-Glutamate. L-Alanine + 2-Oxoglutarate <=> Pyruvate + L-Glutamate (R00258, EC 2.6.1.2). Catalysed by alanine-synthesizing transaminase: P0082_02785.

This pathway is Arginine biosynthesis - Candidatus Haliotispira prima.
KEGG pathway hpri00220
Class: Metabolism > Amino acid metabolism

[Modules complete in this genome]
Ornithine biosynthesis, glutamate => ornithine (M00028)
